Penicillium psychrofluorescens isolate KMR99
============================================

Carbohydrate-active enzymes of this genome, by CAZy family (locus or protein name [GenBank protein]).
Taxonomy ID: 3158075
Lineage: cellular organisms; Eukaryota; Opisthokonta; Fungi; Dikarya; Ascomycota; saccharomyceta; Pezizomycotina; leotiomyceta; Eurotiomycetes; Eurotiomycetidae; Eurotiales; Aspergillaceae; Penicillium
Glycoside Hydrolases (GH) in 315 proteins; GlycosylTransferases (GT) in 95 proteins; Polysaccharide Lyases (PL) in 2 proteins; Carbohydrate Esterases (CE) in 14 proteins; Auxiliary Activitys (AA) in 37 proteins; Carbohydrate-Binding Modules (CBM) in 24 proteins

GH1
  PFLUO_LOCUS1112 (fragment) [CAL5866901.1]
  PFLUO_LOCUS5634 [CAL5871384.1]
  PFLUO_LOCUS1135 [CAL5866923.1]
  PFLUO_LOCUS1007 [CAL5866797.1]
  PFLUO_LOCUS2424 [CAL5868200.1]
  PFLUO_LOCUS4607 [CAL5870371.1]
  PFLUO_LOCUS7895 [CAL5873614.1]
  PFLUO_LOCUS6004 [CAL5871751.1]
GH2
  PFLUO_LOCUS2326 [CAL5868102.1]
  PFLUO_LOCUS44 [CAL5865838.1]
  PFLUO_LOCUS5073 [CAL5870832.1]
  PFLUO_LOCUS3377 [CAL5869149.1]
  PFLUO_LOCUS5034 [CAL5870794.1]
  PFLUO_LOCUS3212 (fragment) [CAL5868984.1]
  PFLUO_LOCUS3405 [CAL5869177.1]
  PFLUO_LOCUS3213 (fragment) [CAL5868985.1]
  PFLUO_LOCUS4016 [CAL5869786.1]
  PFLUO_LOCUS9125 (fragment) [CAL5874823.1]
  PFLUO_LOCUS1826 [CAL5867607.1]
  PFLUO_LOCUS8237 [CAL5873952.1]
  PFLUO_LOCUS2727 [CAL5868501.1]
  PFLUO_LOCUS4912 [CAL5870672.1]
  PFLUO_LOCUS230 [CAL5866023.1]
  PFLUO_LOCUS3881 [CAL5869651.1]
  PFLUO_LOCUS5830 [CAL5871577.1]
  PFLUO_LOCUS232 [CAL5866025.1]
GH3
  PFLUO_LOCUS2783 [CAL5868556.1]
  PFLUO_LOCUS3040 [CAL5868813.1]
  PFLUO_LOCUS1440 [CAL5867225.1]
  PFLUO_LOCUS6284 [CAL5872027.1]
  PFLUO_LOCUS3204 [CAL5868976.1]
  PFLUO_LOCUS567 [CAL5866359.1]
  PFLUO_LOCUS1923 [CAL5867704.1]
  PFLUO_LOCUS5166 [CAL5870924.1]
  PFLUO_LOCUS3876 [CAL5869646.1]
  PFLUO_LOCUS8647 [CAL5874351.1]
  PFLUO_LOCUS6787 [CAL5872523.1]
  PFLUO_LOCUS5480 [CAL5871232.1]
  PFLUO_LOCUS6151 [CAL5871896.1]
  PFLUO_LOCUS1616 [CAL5867397.1]
  PFLUO_LOCUS4686 [CAL5870449.1]
  PFLUO_LOCUS1276 [CAL5867064.1]
  PFLUO_LOCUS6111 [CAL5871857.1]
  PFLUO_LOCUS3296 [CAL5869068.1]
  PFLUO_LOCUS8501 (fragment) [CAL5874213.1]
  PFLUO_LOCUS4158 (fragment) [CAL5869925.1]
GH5
  PFLUO_LOCUS3877 (fragment) [CAL5869647.1]
  PFLUO_LOCUS9123 (fragment) [CAL5874821.1]
  PFLUO_LOCUS7749 [CAL5873470.1]
  PFLUO_LOCUS6402 [CAL5872144.1]
  PFLUO_LOCUS7584 [CAL5873313.1]
  PFLUO_LOCUS2763 [CAL5868537.1]
  PFLUO_LOCUS4314 (fragment) [CAL5870080.1]
  PFLUO_LOCUS9551 [CAL5875247.1]
  PFLUO_LOCUS435 [CAL5866228.1]
  PFLUO_LOCUS9126 [CAL5874824.1]
  PFLUO_LOCUS1828 [CAL5867609.1]
GH5+CBM1
  PFLUO_LOCUS7311 [CAL5873042.1]
GH7
  PFLUO_LOCUS7812 [CAL5873532.1]
GH7+CBM1
  PFLUO_LOCUS7455 [CAL5873186.1]
  PFLUO_LOCUS7310 [CAL5873041.1]
GH10
  PFLUO_LOCUS6019 [CAL5871766.1]
GH11
  PFLUO_LOCUS3603 [CAL5869374.1]
GH12
  PFLUO_LOCUS1859 [CAL5867640.1]
  PFLUO_LOCUS7066 [CAL5872797.1]
GH13
  PFLUO_LOCUS3981 [CAL5869751.1]
  PFLUO_LOCUS267 [CAL5866060.1]
  PFLUO_LOCUS85 (fragment) [CAL5865879.1]
  PFLUO_LOCUS5347 (fragment) [CAL5871101.1]
  PFLUO_LOCUS3982 [CAL5869752.1]
GH13+GH133
  PFLUO_LOCUS159 [CAL5865952.1]
GH13+GT5
  PFLUO_LOCUS3935 (fragment) [CAL5869705.1]
GH15
  PFLUO_LOCUS9281 [CAL5874978.1]
  PFLUO_LOCUS8503 [CAL5874215.1]
  PFLUO_LOCUS5345 [CAL5871099.1]
  PFLUO_LOCUS5591 [CAL5871341.1]
GH15+CBM20
  PFLUO_LOCUS8166 [CAL5873883.1]
  PFLUO_LOCUS4182 (fragment) [CAL5869949.1]
GH16
  PFLUO_LOCUS5119 [CAL5870878.1]
  PFLUO_LOCUS1202 [CAL5866990.1]
  PFLUO_LOCUS89 [CAL5865883.1]
  PFLUO_LOCUS4414 [CAL5870179.1]
  PFLUO_LOCUS703 [CAL5866494.1]
  PFLUO_LOCUS8560 [CAL5874271.1]
  PFLUO_LOCUS3984 [CAL5869754.1]
  PFLUO_LOCUS7182 [CAL5872913.1]
  PFLUO_LOCUS2247 [CAL5868024.1]
  PFLUO_LOCUS475 [CAL5866268.1]
  PFLUO_LOCUS6619 [CAL5872355.1]
  PFLUO_LOCUS238 [CAL5866031.1]
  PFLUO_LOCUS1887 [CAL5867668.1]
GH17
  PFLUO_LOCUS8735 [CAL5874439.1]
  PFLUO_LOCUS1478 [CAL5867263.1]
  PFLUO_LOCUS9433 [CAL5875129.1]
  PFLUO_LOCUS6359 [CAL5872102.1]
  PFLUO_LOCUS5212 [CAL5870970.1]
GH18
  PFLUO_LOCUS7097 [CAL5872828.1]
  PFLUO_LOCUS5587 [CAL5871337.1]
  PFLUO_LOCUS5598 [CAL5871348.1]
  PFLUO_LOCUS6383 [CAL5872125.1]
  PFLUO_LOCUS5593 [CAL5871343.1]
  PFLUO_LOCUS5857 (fragment) [CAL5871604.1]
  PFLUO_LOCUS7846 (fragment) [CAL5873566.1]
  PFLUO_LOCUS6719 [CAL5872455.1]
  PFLUO_LOCUS5566 (fragment) [CAL5871316.1]
  PFLUO_LOCUS8616 [CAL5874320.1]
GH18+CBM1
  PFLUO_LOCUS3676 [CAL5869447.1]
GH18+CBM18+GH18
  PFLUO_LOCUS242 [CAL5866035.1]
GH20
  PFLUO_LOCUS2065 [CAL5867844.1]
  PFLUO_LOCUS240 [CAL5866033.1]
  PFLUO_LOCUS7081 [CAL5872812.1]
  PFLUO_LOCUS3473 [CAL5869245.1]
GH23
  PFLUO_LOCUS882 [CAL5866672.1]
GH24
  PFLUO_LOCUS1441 [CAL5867226.1]
GH25
  PFLUO_LOCUS4132 [CAL5869899.1]
GH27
  PFLUO_LOCUS8198 [CAL5873914.1]
  PFLUO_LOCUS8348 [CAL5874061.1]
  PFLUO_LOCUS6290 [CAL5872033.1]
  PFLUO_LOCUS2616 [CAL5868391.1]
  PFLUO_LOCUS920 (fragment) [CAL5866710.1]
  PFLUO_LOCUS5740 [CAL5871487.1]
  PFLUO_LOCUS3262 [CAL5869034.1]
GH27+CBM13
  PFLUO_LOCUS7624 (fragment) [CAL5873353.1]
GH28
  PFLUO_LOCUS3164 (fragment) [CAL5868936.1]
  PFLUO_LOCUS3166 [CAL5868938.1]
  PFLUO_LOCUS424 [CAL5866217.1]
  PFLUO_LOCUS3451 (fragment) [CAL5869223.1]
  PFLUO_LOCUS5434 [CAL5871187.1]
  PFLUO_LOCUS4997 [CAL5870757.1]
  PFLUO_LOCUS512 [CAL5866305.1]
  PFLUO_LOCUS1600 [CAL5867382.1]
  PFLUO_LOCUS3801 [CAL5869571.1]
  PFLUO_LOCUS4380 [CAL5870145.1]
  PFLUO_LOCUS2941 (fragment) [CAL5868714.1]
  PFLUO_LOCUS4160 [CAL5869927.1]
  PFLUO_LOCUS3194 [CAL5868966.1]
  PFLUO_LOCUS7718 [CAL5873439.1]
GH29
  PFLUO_LOCUS1277 [CAL5867065.1]
  PFLUO_LOCUS3496 [CAL5869268.1]
  PFLUO_LOCUS6322 [CAL5872065.1]
  PFLUO_LOCUS3363 [CAL5869135.1]
GH30
  PFLUO_LOCUS8248 [CAL5873963.1]
  PFLUO_LOCUS4676 [CAL5870439.1]
  PFLUO_LOCUS7875 [CAL5873594.1]
GH31
  PFLUO_LOCUS9304 [CAL5875001.1]
  PFLUO_LOCUS6689 [CAL5872425.1]
  PFLUO_LOCUS3735 [CAL5869505.1]
  PFLUO_LOCUS1328 [CAL5867116.1]
  PFLUO_LOCUS773 [CAL5866564.1]
  PFLUO_LOCUS1204 [CAL5866992.1]
  PFLUO_LOCUS9129 [CAL5874827.1]
  PFLUO_LOCUS3787 [CAL5869557.1]
  PFLUO_LOCUS5563 [CAL5871313.1]
  PFLUO_LOCUS16 [CAL5865810.1]
  PFLUO_LOCUS1038 [CAL5866827.1]
  PFLUO_LOCUS1571 [CAL5867355.1]
  PFLUO_LOCUS1317 (fragment) [CAL5867105.1]
GH31+CBM20+GH31
  PFLUO_LOCUS1047 [CAL5866836.1]
GH32
  PFLUO_LOCUS3106 (fragment) [CAL5868879.1]
  PFLUO_LOCUS562 [CAL5866354.1]
  PFLUO_LOCUS6413 (fragment) [CAL5872155.1]
GH33
  PFLUO_LOCUS3766 [CAL5869536.1]
GH35
  PFLUO_LOCUS1252 [CAL5867040.1]
  PFLUO_LOCUS1917 [CAL5867698.1]
  PFLUO_LOCUS3498 [CAL5869270.1]
  PFLUO_LOCUS2598 (fragment) [CAL5868373.1]
  PFLUO_LOCUS961 [CAL5866751.1]
  PFLUO_LOCUS3612 [CAL5869383.1]
  PFLUO_LOCUS5243 (fragment) [CAL5871001.1]
  PFLUO_LOCUS7529 (fragment) [CAL5873260.1]
GH36
  PFLUO_LOCUS5979 [CAL5871726.1]
  PFLUO_LOCUS7985 [CAL5873703.1]
  PFLUO_LOCUS8199 [CAL5873915.1]
GH37
  PFLUO_LOCUS8774 [CAL5874478.1]
GH38
  PFLUO_LOCUS386 [CAL5866179.1]
  PFLUO_LOCUS353 [CAL5866146.1]
GH39
  PFLUO_LOCUS6822 [CAL5872558.1]
GH43
  PFLUO_LOCUS4728 [CAL5870491.1]
  PFLUO_LOCUS8496 [CAL5874208.1]
  PFLUO_LOCUS467 [CAL5866260.1]
  PFLUO_LOCUS5246 [CAL5871004.1]
  PFLUO_LOCUS6319 [CAL5872062.1]
  PFLUO_LOCUS2017 [CAL5867796.1]
  PFLUO_LOCUS6188 (fragment) [CAL5871933.1]
  PFLUO_LOCUS2284 [CAL5868061.1]
  PFLUO_LOCUS1549 [CAL5867334.1]
  PFLUO_LOCUS1415 [CAL5867202.1]
  PFLUO_LOCUS6355 (fragment) [CAL5872098.1]
  PFLUO_LOCUS2156 [CAL5867933.1]
  PFLUO_LOCUS9124 (fragment) [CAL5874822.1]
GH43+CBM91
  PFLUO_LOCUS3511 (fragment) [CAL5869283.1]
GH45+CBM1
  PFLUO_LOCUS6216 (fragment) [CAL5871959.1]
GH47
  PFLUO_LOCUS7854 [CAL5873574.1]
  PFLUO_LOCUS3544 (fragment) [CAL5869316.1]
  PFLUO_LOCUS4913 [CAL5870673.1]
  PFLUO_LOCUS8740 [CAL5874444.1]
  PFLUO_LOCUS1902 [CAL5867683.1]
  PFLUO_LOCUS1030 [CAL5866819.1]
  PFLUO_LOCUS6695 [CAL5872431.1]
GH51
  PFLUO_LOCUS3707 [CAL5869478.1]
  PFLUO_LOCUS9128 (fragment) [CAL5874826.1]
  PFLUO_LOCUS1356 [CAL5867144.1]
  PFLUO_LOCUS7688 [CAL5873409.1]
GH53
  PFLUO_LOCUS1873 [CAL5867654.1]
GH54
  PFLUO_LOCUS4417 [CAL5870182.1]
  PFLUO_LOCUS8511 [CAL5874223.1]
GH55
  PFLUO_LOCUS927 [CAL5866717.1]
  PFLUO_LOCUS986 [CAL5866776.1]
  PFLUO_LOCUS8631 [CAL5874335.1]
  PFLUO_LOCUS6193 (fragment) [CAL5871938.1]
GH63
  PFLUO_LOCUS2807 [CAL5868580.1]
GH64
  PFLUO_LOCUS2215 [CAL5867992.1]
  PFLUO_LOCUS9537 [CAL5875233.1]
  PFLUO_LOCUS7899 [CAL5873618.1]
GH65
  PFLUO_LOCUS3230 [CAL5869002.1]
  PFLUO_LOCUS893 [CAL5866683.1]
GH65+CBM32
  PFLUO_LOCUS2489 [CAL5868265.1]
GH67
  PFLUO_LOCUS7877 [CAL5873596.1]
  PFLUO_LOCUS6105 [CAL5871851.1]
GH71
  PFLUO_LOCUS4339 [CAL5870104.1]
GH72
  PFLUO_LOCUS1696 [CAL5867477.1]
  PFLUO_LOCUS614 [CAL5866406.1]
  PFLUO_LOCUS7474 [CAL5873205.1]
  PFLUO_LOCUS7330 [CAL5873061.1]
GH72+CBM43
  PFLUO_LOCUS9297 [CAL5874994.1]
  PFLUO_LOCUS5894 [CAL5871641.1]
GH75
  PFLUO_LOCUS3384 [CAL5869156.1]
GH76
  PFLUO_LOCUS7850 [CAL5873570.1]
  PFLUO_LOCUS1275 [CAL5867063.1]
  PFLUO_LOCUS7824 [CAL5873544.1]
  PFLUO_LOCUS2600 [CAL5868375.1]
  PFLUO_LOCUS5828 [CAL5871575.1]
  PFLUO_LOCUS6988 [CAL5872721.1]
  PFLUO_LOCUS108 [CAL5865902.1]
  PFLUO_LOCUS8992 [CAL5874691.1]
  PFLUO_LOCUS6060 [CAL5871807.1]
  PFLUO_LOCUS3611 [CAL5869382.1]
  PFLUO_LOCUS8170 [CAL5873887.1]
GH78
  PFLUO_LOCUS524 [CAL5866317.1]
  PFLUO_LOCUS5805 (fragment) [CAL5871552.1]
  PFLUO_LOCUS4065 [CAL5869834.1]
  PFLUO_LOCUS1601 [CAL5867383.1]
  PFLUO_LOCUS6385 [CAL5872127.1]
  PFLUO_LOCUS5244 [CAL5871002.1]
  PFLUO_LOCUS6384 [CAL5872126.1]
  PFLUO_LOCUS6588 [CAL5872327.1]
  PFLUO_LOCUS4153 (fragment) [CAL5869920.1]
  PFLUO_LOCUS8985 (fragment) [CAL5874684.1]
  PFLUO_LOCUS3737 [CAL5869507.1]
GH79
  PFLUO_LOCUS4099 (fragment) [CAL5869868.1]
  PFLUO_LOCUS361 [CAL5866154.1]
  PFLUO_LOCUS2873 (fragment) [CAL5868646.1]
  PFLUO_LOCUS6321 (fragment) [CAL5872064.1]
  PFLUO_LOCUS3364 (fragment) [CAL5869136.1]
  PFLUO_LOCUS2525 (fragment) [CAL5868301.1]
  PFLUO_LOCUS5481 (fragment) [CAL5871233.1]
  PFLUO_LOCUS3339 [CAL5869111.1]
  PFLUO_LOCUS3186 (fragment) [CAL5868958.1]
GH81
  PFLUO_LOCUS7039 (fragment) [CAL5872770.1]
GH84
  PFLUO_LOCUS3445 [CAL5869217.1]
GH88
  PFLUO_LOCUS7972 [CAL5873690.1]
  PFLUO_LOCUS8356 [CAL5874069.1]
  PFLUO_LOCUS1180 (fragment) [CAL5866968.1]
GH89
  PFLUO_LOCUS3 [CAL5865797.1]
  PFLUO_LOCUS2162 [CAL5867939.1]
GH92
  PFLUO_LOCUS4161 [CAL5869928.1]
  PFLUO_LOCUS1318 [CAL5867106.1]
  PFLUO_LOCUS1726 (fragment) [CAL5867507.1]
  PFLUO_LOCUS1725 (fragment) [CAL5867506.1]
  PFLUO_LOCUS477 [CAL5866270.1]
  PFLUO_LOCUS2622 [CAL5868397.1]
  PFLUO_LOCUS5240 [CAL5870998.1]
  PFLUO_LOCUS4766 (fragment) [CAL5870527.1]
  PFLUO_LOCUS8564 [CAL5874275.1]
GH93
  PFLUO_LOCUS4171 [CAL5869938.1]
  PFLUO_LOCUS9490 [CAL5875186.1]
GH95
  PFLUO_LOCUS7697 [CAL5873418.1]
  PFLUO_LOCUS1343 [CAL5867131.1]
  PFLUO_LOCUS1724 [CAL5867505.1]
  PFLUO_LOCUS4606 [CAL5870370.1]
GH105
  PFLUO_LOCUS6587 [CAL5872326.1]
GH114
  PFLUO_LOCUS311 [CAL5866104.1]
GH125
  PFLUO_LOCUS7517 [CAL5873248.1]
  PFLUO_LOCUS11 [CAL5865805.1]
GH127
  PFLUO_LOCUS4243 [CAL5870010.1]
GH128
  PFLUO_LOCUS9351 [CAL5875048.1]
GH130
  PFLUO_LOCUS2729 [CAL5868503.1]
  PFLUO_LOCUS2726 [CAL5868500.1]
  PFLUO_LOCUS4162 [CAL5869929.1]
GH132
  PFLUO_LOCUS942 [CAL5866732.1]
  PFLUO_LOCUS6461 [CAL5872202.1]
GH135
  PFLUO_LOCUS41 [CAL5865835.1]
GH136
  PFLUO_LOCUS3497 (fragment) [CAL5869269.1]
  PFLUO_LOCUS1178 [CAL5866966.1]
GH154
  PFLUO_LOCUS1183 [CAL5866971.1]
  PFLUO_LOCUS1879 [CAL5867660.1]
GH162
  PFLUO_LOCUS7892 [CAL5873611.1]
GH171
  PFLUO_LOCUS2619 [CAL5868394.1]
GH172
  PFLUO_LOCUS9156 [CAL5874854.1]
  PFLUO_LOCUS8040 [CAL5873758.1]
  PFLUO_LOCUS560 [CAL5866352.1]
  PFLUO_LOCUS2349 [CAL5868125.1]
GHnc
  PFLUO_LOCUS4084 [CAL5869853.1]
  PFLUO_LOCUS8179 [CAL5873896.1]
  PFLUO_LOCUS510 [CAL5866303.1]
  PFLUO_LOCUS8131 [CAL5873848.1]
  PFLUO_LOCUS138 [CAL5865932.1]
  PFLUO_LOCUS6006 [CAL5871753.1]
  PFLUO_LOCUS4379 [CAL5870144.1]
  PFLUO_LOCUS4402 [CAL5870167.1]
GHnc+CBM50
  PFLUO_LOCUS5785 (fragment) [CAL5871532.1]
GT1
  PFLUO_LOCUS6973 [CAL5872706.1]
  PFLUO_LOCUS8788 [CAL5874492.1]
  PFLUO_LOCUS4871 (fragment) [CAL5870632.1]
  PFLUO_LOCUS5266 [CAL5871024.1]
  PFLUO_LOCUS3973 [CAL5869743.1]
  PFLUO_LOCUS1444 [CAL5867229.1]
  PFLUO_LOCUS4524 [CAL5870289.1]
  PFLUO_LOCUS1882 [CAL5867663.1]
GT2
  PFLUO_LOCUS525 [CAL5866318.1]
  PFLUO_LOCUS1461 [CAL5867246.1]
  PFLUO_LOCUS6831 [CAL5872567.1]
  PFLUO_LOCUS2380 [CAL5868156.1]
  PFLUO_LOCUS3651 [CAL5869422.1]
  PFLUO_LOCUS6476 [CAL5872217.1]
  PFLUO_LOCUS4932 [CAL5870692.1]
  PFLUO_LOCUS2381 [CAL5868157.1]
  PFLUO_LOCUS6262 [CAL5872005.1]
  PFLUO_LOCUS2173 [CAL5867950.1]
  PFLUO_LOCUS8523 [CAL5874235.1]
  PFLUO_LOCUS3556 [CAL5869327.1]
GT2+GH12
  PFLUO_LOCUS3528 [CAL5869300.1]
GT3
  PFLUO_LOCUS5708 [CAL5871457.1]
GT4
  PFLUO_LOCUS4548 [CAL5870312.1]
  PFLUO_LOCUS5054 [CAL5870814.1]
  PFLUO_LOCUS1300 [CAL5867088.1]
  PFLUO_LOCUS1871 [CAL5867652.1]
  PFLUO_LOCUS4797 (fragment) [CAL5870558.1]
  PFLUO_LOCUS1280 [CAL5867068.1]
GT8
  PFLUO_LOCUS9085 [CAL5874783.1]
  PFLUO_LOCUS4193 [CAL5869960.1]
  PFLUO_LOCUS784 [CAL5866575.1]
  PFLUO_LOCUS1517 (fragment) [CAL5867302.1]
GT15
  PFLUO_LOCUS4786 [CAL5870547.1]
  PFLUO_LOCUS5349 [CAL5871103.1]
  PFLUO_LOCUS5681 [CAL5871431.1]
GT20
  PFLUO_LOCUS45 [CAL5865839.1]
  PFLUO_LOCUS812 [CAL5866603.1]
  PFLUO_LOCUS2750 [CAL5868524.1]
  PFLUO_LOCUS8669 [CAL5874373.1]
GT21
  PFLUO_LOCUS5641 [CAL5871391.1]
GT22
  PFLUO_LOCUS8365 [CAL5874078.1]
  PFLUO_LOCUS5902 [CAL5871649.1]
  PFLUO_LOCUS8849 [CAL5874553.1]
  PFLUO_LOCUS7842 [CAL5873562.1]
GT24
  PFLUO_LOCUS6980 [CAL5872713.1]
GT31
  PFLUO_LOCUS6648 [CAL5872384.1]
  PFLUO_LOCUS1217 [CAL5867005.1]
  PFLUO_LOCUS3325 [CAL5869097.1]
  PFLUO_LOCUS2661 [CAL5868436.1]
GT32
  PFLUO_LOCUS7099 [CAL5872830.1]
  PFLUO_LOCUS1257 [CAL5867045.1]
  PFLUO_LOCUS2470 [CAL5868246.1]
  PFLUO_LOCUS9233 [CAL5874931.1]
  PFLUO_LOCUS6318 (fragment) [CAL5872061.1]
GT33
  PFLUO_LOCUS8543 [CAL5874255.1]
GT34
  PFLUO_LOCUS9457 [CAL5875153.1]
  PFLUO_LOCUS1394 [CAL5867182.1]
  PFLUO_LOCUS9392 [CAL5875088.1]
GT35
  PFLUO_LOCUS5985 [CAL5871732.1]
GT39
  PFLUO_LOCUS715 [CAL5866506.1]
GT41
  PFLUO_LOCUS7161 [CAL5872892.1]
GT48
  PFLUO_LOCUS8733 [CAL5874437.1]
GT50
  PFLUO_LOCUS3403 [CAL5869175.1]
GT57
  PFLUO_LOCUS7510 [CAL5873241.1]
  PFLUO_LOCUS290 [CAL5866083.1]
GT58
  PFLUO_LOCUS5323 [CAL5871077.1]
GT59
  PFLUO_LOCUS3914 [CAL5869684.1]
GT62
  PFLUO_LOCUS7617 [CAL5873346.1]
  PFLUO_LOCUS580 [CAL5866372.1]
  PFLUO_LOCUS8177 [CAL5873894.1]
GT66
  PFLUO_LOCUS2855 [CAL5868628.1]
GT69
  PFLUO_LOCUS5 [CAL5865799.1]
  PFLUO_LOCUS2916 [CAL5868689.1]
  PFLUO_LOCUS6181 [CAL5871926.1]
  PFLUO_LOCUS8757 [CAL5874461.1]
GT71
  PFLUO_LOCUS5033 [CAL5870793.1]
  PFLUO_LOCUS2500 [CAL5868276.1]
  PFLUO_LOCUS1520 [CAL5867305.1]
  PFLUO_LOCUS7670 [CAL5873391.1]
GT76
  PFLUO_LOCUS9035 [CAL5874734.1]
GT90
  PFLUO_LOCUS1212 [CAL5867000.1]
  PFLUO_LOCUS7746 [CAL5873467.1]
  PFLUO_LOCUS1519 [CAL5867304.1]
  PFLUO_LOCUS7181 [CAL5872912.1]
GT91
  PFLUO_LOCUS8971 [CAL5874670.1]
GTnc
  PFLUO_LOCUS4197 [CAL5869964.1]
  PFLUO_LOCUS8882 (fragment) [CAL5874585.1]
  PFLUO_LOCUS7075 (fragment) [CAL5872806.1]
  PFLUO_LOCUS9072 [CAL5874770.1]
  PFLUO_LOCUS248 [CAL5866041.1]
  PFLUO_LOCUS7565 [CAL5873294.1]
  PFLUO_LOCUS6125 [CAL5871871.1]
  PFLUO_LOCUS9582 [CAL5875277.1]
  PFLUO_LOCUS1243 [CAL5867031.1]
PL7
  PFLUO_LOCUS2893 [CAL5868666.1]
PL38
  PFLUO_LOCUS3361 [CAL5869133.1]
CE4
  PFLUO_LOCUS6127 [CAL5871873.1]
  PFLUO_LOCUS1805 [CAL5867586.1]
  PFLUO_LOCUS6710 [CAL5872446.1]
CE5
  PFLUO_LOCUS5948 [CAL5871695.1]
  PFLUO_LOCUS5655 [CAL5871405.1]
  PFLUO_LOCUS6905 [CAL5872639.1]
CE8
  PFLUO_LOCUS1238 [CAL5867026.1]
  PFLUO_LOCUS286 (fragment) [CAL5866079.1]
  PFLUO_LOCUS3165 [CAL5868937.1]
CE9
  PFLUO_LOCUS3036 [CAL5868809.1]
CE16
  PFLUO_LOCUS4315 [CAL5870081.1]
CEnc
  PFLUO_LOCUS4882 (fragment) [CAL5870643.1]
  PFLUO_LOCUS3862 [CAL5869632.1]
AA1
  PFLUO_LOCUS1095 (fragment) [CAL5866884.1]
  PFLUO_LOCUS3135 [CAL5868908.1]
  PFLUO_LOCUS6310 (fragment) [CAL5872053.1]
  PFLUO_LOCUS488 [CAL5866281.1]
  PFLUO_LOCUS4801 [CAL5870562.1]
  PFLUO_LOCUS1139 [CAL5866927.1]
  PFLUO_LOCUS5550 [CAL5871300.1]
  PFLUO_LOCUS5511 [CAL5871263.1]
AA2
  PFLUO_LOCUS8583 [CAL5874293.1]
  PFLUO_LOCUS7836 [CAL5873556.1]
AA3
  PFLUO_LOCUS3129 [CAL5868902.1]
  PFLUO_LOCUS3205 [CAL5868977.1]
  PFLUO_LOCUS5808 [CAL5871555.1]
  PFLUO_LOCUS3037 [CAL5868810.1]
  PFLUO_LOCUS8902 (fragment) [CAL5874605.1]
  PFLUO_LOCUS2042 [CAL5867821.1]
  PFLUO_LOCUS256 [CAL5866049.1]
  PFLUO_LOCUS3207 [CAL5868979.1]
  PFLUO_LOCUS8319 [CAL5874033.1]
  PFLUO_LOCUS7445 [CAL5873176.1]
  PFLUO_LOCUS2225 [CAL5868002.1]
  PFLUO_LOCUS6195 [CAL5871939.1]
  PFLUO_LOCUS7179 [CAL5872910.1]
  PFLUO_LOCUS4759 [CAL5870522.1]
  PFLUO_LOCUS993 [CAL5866783.1]
  PFLUO_LOCUS3143 [CAL5868916.1]
  PFLUO_LOCUS4143 [CAL5869910.1]
  PFLUO_LOCUS1133 [CAL5866921.1]
  PFLUO_LOCUS8082 [CAL5873799.1]
  PFLUO_LOCUS1378 [CAL5867166.1]
AA4
  PFLUO_LOCUS2978 [CAL5868751.1]
AA6
  PFLUO_LOCUS7095 [CAL5872826.1]
AA7
  PFLUO_LOCUS7979 [CAL5873697.1]
AA9
  PFLUO_LOCUS4926 [CAL5870686.1]
AA11
  PFLUO_LOCUS5502 [CAL5871254.1]
  PFLUO_LOCUS7376 [CAL5873107.1]
AAnc
  PFLUO_LOCUS2704 [CAL5868478.1]
CBM1+GH6
  PFLUO_LOCUS9421 [CAL5875117.1]
CBM18+CE4
  PFLUO_LOCUS7460 [CAL5873191.1]
CBM21
  PFLUO_LOCUS2331 [CAL5868107.1]
CBM48
  PFLUO_LOCUS4510 [CAL5870275.1]
CBM48+GH13
  PFLUO_LOCUS4767 [CAL5870528.1]
CBM50
  PFLUO_LOCUS3677 [CAL5869448.1]
CBM63
  PFLUO_LOCUS6243 [CAL5871986.1]
CBMnc
  PFLUO_LOCUS2498 [CAL5868274.1]
  PFLUO_LOCUS5633 [CAL5871383.1]